Cysteine Metabolism in Nocardioides insulae DSM 17944
Subsystem of EMBL GEMs Nocardioides insulae DSM 17944, a genome-scale metabolic model of Nocardioides insulae DSM 17944. It holds 8 reactions and 15 genes.
The model file names no subsystems; reactions are grouped by the subsystem or pathway that their identifiers have in BiGG, VMH, KEGG or MetaCyc, so a group may be only a fragment of its pathway.

- Cys-Gly + H2O -> L-Cysteine + Glycine in the cytosol. Alanyl aminopeptidase (cys-gly) (EC 3.4.13.18), encoded by WP_028659118.1 or WP_028659637.1.
- ATP + GTP + H2O + Sulfate -> Adenosine 5'-phosphosulfate + GDP + Phosphate + Diphosphate in the cytosol. Sulfate adenyltransferase (EC 2.7.7.4), encoded by WP_028660601.1 or (WP_028660434.1 and WP_084653542.1).
- Adenosine 5'-phosphosulfate + ATP -> ADP + H+ + 3'-Phosphoadenylyl sulfate in the cytosol. Adenylyl-sulfate kinase (EC 2.7.1.25), encoded by WP_028660436.1 or WP_051217936.1 or (WP_028660434.1 and WP_084653542.1).
- 3'-Phosphoadenylyl sulfate + Reduced thioredoxin -> 2 H+ + Adenosine 3',5'-bisphosphate + Sulfite + Oxidized thioredoxin in the cytosol. Phosphoadenylyl-sulfate reductase (thioredoxin) (EC 1.8.4.8), encoded by WP_028659972.1 or WP_028661261.1 or WP_051218479.1.
- H2O + Adenosine 3',5'-bisphosphate -> AMP + Phosphate in the cytosol. 3',5'-bisphosphate nucleotidase (EC 3.1.3.7), encoded by WP_051217933.1 or WP_084653732.1.
- 5 H+ + 3 NADPH + Sulfite -> 3 H2O + Hydrogen sulfide + 3 NADP+ in the cytosol. Sulfite reductase  NADPH2 (EC 1.8.1.2), no gene assigned.
- O-Acetyl-L-serine + Hydrogen sulfide -> Acetate + L-Cysteine + H+ in the cytosol. Cysteine synthase (EC 2.5.1.65), encoded by WP_028659066.1 or WP_028660261.1.
- Acetyl-CoA + L-Serine <-> O-Acetyl-L-serine + CoA in the cytosol. Serine O-acetyltransferase (EC 2.3.1.30), encoded by WP_084653631.1.